Pinene, camphor and geraniol degradation - Pseudooceanicola spongiae
KEGG pathway pshq00907
Organism: Pseudooceanicola spongiae (Prokaryotes > Bacteria > Alphaproteobacteria > Pseudooceanicola)
Derived from the reference map by orthology, which does not show that the pathway is active here.
Class: Metabolism > Metabolism of terpenoids and polyketides

[Reactions]
- 3-Hydroxy-3-(4-methylpent-3-en-1-yl)glutaryl-CoA => 7-Methyl-3-oxo-6-octenoyl-CoA. 3-Hydroxy-3-(4-methylpent-3-en-1-yl)glutaryl-CoA <=> 7-Methyl-3-oxo-6-octenoyl-CoA + Acetate (R08090, EC 4.1.3.4). Catalysed by hydroxymethylglutaryl-CoA lyase: F3W81_02300, F3W81_04480, F3W81_07340.
- (2E)-5-Methylhexa-2,4-dienoyl-CoA => 3-Hydroxy-5-methylhex-4-enoyl-CoA. (2E)-5-Methylhexa-2,4-dienoyl-CoA + H2O <=> 3-Hydroxy-5-methylhex-4-enoyl-CoA (R08093, EC 4.2.1.17). Catalysed by 3-hydroxyacyl-CoA dehydrogenase / enoyl-CoA hydratase / 3-hydroxybutyryl-CoA epimerase: F3W81_00790.
- 3-Hydroxy-5-methylhex-4-enoyl-CoA => 5-Methyl-3-oxo-4-hexenoyl-CoA. 3-Hydroxy-5-methylhex-4-enoyl-CoA + NAD+ <=> 5-Methyl-3-oxo-4-hexenoyl-CoA + NADH + H+ (R08094, EC 1.1.1.35). Catalysed by 3-hydroxyacyl-CoA dehydrogenase / enoyl-CoA hydratase / 3-hydroxybutyryl-CoA epimerase: F3W81_00790.
- cis-2-Methyl-5-isopropylhexa-2,5-dienoyl-CoA => 3-Hydroxy-2,6-dimethyl-5-methylene-heptanoyl-CoA. cis-2-Methyl-5-isopropylhexa-2,5-dienoyl-CoA + H2O <=> 3-Hydroxy-2,6-dimethyl-5-methylene-heptanoyl-CoA (R06411, EC 4.2.1.17). Catalysed by 3-hydroxyacyl-CoA dehydrogenase / enoyl-CoA hydratase / 3-hydroxybutyryl-CoA epimerase: F3W81_00790.
- trans-2-Methyl-5-isopropylhexa-2,5-dienoyl-CoA => 3-Hydroxy-2,6-dimethyl-5-methylene-heptanoyl-CoA. trans-2-Methyl-5-isopropylhexa-2,5-dienoyl-CoA + H2O <=> 3-Hydroxy-2,6-dimethyl-5-methylene-heptanoyl-CoA (R06412, EC 4.2.1.17). Catalysed by 3-hydroxyacyl-CoA dehydrogenase / enoyl-CoA hydratase / 3-hydroxybutyryl-CoA epimerase: F3W81_00790.
